Protein neddylation in Dendrobium catenatum

Class: Protein modification. Proteins placed by automatic annotation (unreviewed entries).

Other members. Genes: AXR1 (MA16_Dca026350, A0A2I0VRS0), ECR1 (MA16_Dca011659, A0A2I0WY02)
